Sec pathway in Candidatus Karelsulcia muelleri PUNC

Genome GCF_001447915.1 (Bacteroidota); 2 of 9 orthologous groups present.

- SecA, Preprotein translocase subunit SecA (COG0653): ASU30_RS00260 (WP_075047565.1, 924 aa)
- SecY, Preprotein translocase subunit SecY (COG0201): ASU30_RS00705 (WP_075047580.1, 356 aa)
Not found in this genome: SecB (COG1952), SecE (COG0690), SecG (COG1314), Srp (COG0541), FtsY (COG0552), YidC (COG0706), Oxa1 (COG1422)
